Organism: Mus musculus (translated from human by orthology)
Evidence: text mining, prediction, high-throughput screens or automatic expansion of pathway diagrams; not curated as such by hand

Text-mined or predicted regulation:
- Cebpa (CCAAT/enhancer-binding protein alpha) induces transcription of [this gene product] [GEREDB; PMID 11093771]
- Cebpb (CCAAT/enhancer-binding protein beta) induces transcription of [this gene product] [GEREDB; PMID 11457849]
- Gata2 (Endothelial transcription factor GATA-2) induces transcription of [this gene product] [GEREDB, PAZAR, DoRothEA confidence D; PMID 11093771]
- Mitf (Microphthalmia-associated transcription factor) induces transcription of [this gene product] [GEREDB, PAZAR, DoRothEA confidence D; PMID 18039926]
- Mtf1 (Metal regulatory transcription factor 1) induces transcription of [this gene product] [ExTRI; PMID 23035257]
- Transcription factors without a cited paper, each regulates transcription of [this gene product]: Ctcf, Foxa1, Prdm14, Stat1 [PAZAR, DoRothEA confidence D]; Lef1 [ReMap, DoRothEA confidence D]

Target: Ednrb
Identifier: P48302
Protein name: Endothelin receptor type B